29883.t000090 targets
Ricinus communis, PlantRegMap

Method: promoter scan with the factor's binding motif, no further support

Genes with the motif in their promoter (624):
31451.t000003, 50873.t000002, 30066.t000021, 37812.t000005, 29734.t000003, 29813.t000075, 27579.t000002, 33806.t000001, 27839.t000004, 27567.t000003, 35912.t000002, 34178.t000002, 29634.t000100, 27616.t000003, 30190.t000250, 39482.t000006, 45138.t000001, 42064.t000002, 33582.t000001, 33486.t000001, 32496.t000004, 34987.t000001, 51078.t000001, 35853.t000002, 33510.t000001,
30162.t000028, 30128.t000094, 30114.t000022, 27518.t000007, 29844.t000086, 29912.t000037, 32999.t000003, 49177.t000001, 41347.t000001, 30032.t000018, 33958.t000003, 29222.t000005, 30147.t000058, 28658.t000001, 29222.t000007, 27983.t000002, 35923.t000001, 28944.t000002, 29848.t000072, 46845.t000001, 38304.t000001, 27623.t000008, 31136.t000003, 28313.t000001, 36014.t000001,
27880.t000004, 57059.t000001, 27390.t000001, 34550.t000002, 31136.t000002, 33938.t000001, 36016.t000002, 33656.t000001, 30454.t000001, 29929.t000168, 44001.t000002, 34238.t000001, 54067.t000001, 33377.t000002, 40849.t000001, 42976.t000001, 29726.t000017, 29794.t000172, 31168.t000001, 32213.t000002, 30055.t000086, 28872.t000007, 27930.t000005, 29751.t000018, 29801.t000175,
30143.t000006, 35753.t000001, 30115.t000056, 30180.t000021, 30570.t000001, 55768.t000005, 32891.t000001, 31083.t000002, 56611.t000001, 29164.t000003, 37812.t000003, 29734.t000002, 34894.t000001, 52770.t000001, 30903.t000001, 33005.t000002, 33765.t000002, 35950.t000003, 30076.t000112, 29933.t000024, 58870.t000001, 51960.t000001, 34416.t000001, 31084.t000002, 39614.t000001,
31398.t000002, 33674.t000001, 30312.t000001, 33956.t000002, 28565.t000012, 27674.t000002, 29665.t000003, 55084.t000002, 35107.t000002, 27880.t000003, 32112.t000001, 43325.t000001, 28095.t000004, 30190.t000096, 30319.t000002, 57873.t000001, 29637.t000024, 29641.t000003, 34735.t000001, 30225.t000005, 28550.t000002, 54067.t000002, 28748.t000008, 33405.t000001, 30147.t000318,
34605.t000002, 27581.t000002, 33473.t000002, 34595.t000001, 46215.t000001, 28537.t000001, 33454.t000002, 30179.t000014, 34837.t000002, 30481.t000001, 29646.t000013, 33907.t000002, 30431.t000001, 28761.t000003, 30174.t000317, 27629.t000001, 27472.t000009, 30174.t000385, 34340.t000002, 30076.t000256, 31036.t000002, 46215.t000002, 36097.t000002, 29797.t000001, 32480.t000002,
33386.t000001, 37684.t000001, 27431.t000004, 30128.t000085, 30174.t000563, 48497.t000001, 28858.t000002, 35645.t000001, 33371.t000001, 29056.t000004, 33742.t000002, 48128.t000001, 29751.t000121, 27779.t000002, 32424.t000001, 39448.t000002, 30336.t000001, 34852.t000003, 32855.t000001, 50514.t000001, 29864.t000005, 29344.t000002, 58666.t000001, 28944.t000004, 56427.t000001,
47638.t000001, 28176.t000002, 58327.t000002, 30169.t000354, 27442.t000002, 34620.t000001, 29948.t000005, 37353.t000002, 30987.t000001, 43144.t000001, 30129.t000022, 42033.t000001, 30110.t000001, 30388.t000002, 30521.t000003, 27472.t000014, 44638.t000003, 32568.t000001, 34735.t000003, 29601.t000017, 27580.t000001, 30903.t000002, 29676.t000059, 34926.t000001, 55040.t000002,
31171.t000001, 49437.t000001, 33259.t000001, 32670.t000001, 32650.t000002, 35681.t000002, 30766.t000001, 59466.t000002, 34735.t000002, 31025.t000002, 29851.t000133, 29647.t000036, 30598.t000001, 35209.t000002, 37864.t000001, 30521.t000001, 50520.t000001, 39448.t000001, 33821.t000003, 50477.t000001, 27715.t000009, 35941.t000001, 27672.t000001, 30304.t000001, 28003.t000005,
36458.t000001, 30190.t000517, 29634.t000059, 37951.t000001, 36128.t000001, 33832.t000001, 30714.t000001, 30180.t000009, 28152.t000021, 30190.t000266, 51468.t000001, 50587.t000001, 47025.t000001, 31601.t000001, 31345.t000002, 48739.t000005, 44011.t000002, 27444.t000004, 33632.t000001, 31120.t000002, 31745.t000002, 53345.t000001, 29071.t000002, 57280.t000002, 28872.t000012,
28815.t000003, 29807.t000007, 27875.t000003, 52474.t000001, 35848.t000001, 35628.t000001, 30748.t000001, 36010.t000001, 35316.t000001, 31967.t000002, 33451.t000002, 33794.t000002, 59109.t000001, 29970.t000042, 29996.t000003, 31236.t000002, 34595.t000002, 29154.t000014, 29758.t000027, 27910.t000001, 44090.t000001, 27477.t000004, 29844.t000102, 35094.t000001, 34734.t000002,
32802.t000001, 44001.t000001, 29762.t000021, 30598.t000002, 37151.t000002, 32382.t000002, 29056.t000005, 29647.t000074, 30063.t000019, 55290.t000001, 32252.t000001, 51566.t000001, 56178.t000002, 41299.t000001, 29912.t000040, 28842.t000009, 34813.t000002, 29641.t000002, 48739.t000004, 55775.t000001, 30204.t000041, 28901.t000002, 29647.t000004, 27502.t000002, 27608.t000001,
28435.t000001, 31691.t000001, 32762.t000001, 29993.t000004, 29794.t000024, 34359.t000001, 29726.t000019, 44852.t000002, 43949.t000002, 29351.t000001, 29904.t000104, 28996.t000001, 30645.t000001, 29854.t000033, 27719.t000002, 30131.t000350, 30138.t000126, 35853.t000001, 29071.t000001, 28858.t000001, 30374.t000001, 32940.t000001, 51840.t000001, 36421.t000002, 45140.t000001,
29801.t000124, 27472.t000022, 28466.t000002, 27983.t000003, 27509.t000002, 29330.t000002, 28596.t000003, 30128.t000485, 36002.t000002, 47200.t000001, 27983.t000001, 35002.t000001, 37861.t000002, 30174.t000292, 40835.t000001, 27629.t000002, 30138.t000220, 30455.t000001, 35885.t000002, 30076.t000258, 32382.t000001, 32999.t000001, 27386.t000004, 31083.t000001, 32081.t000001,
34658.t000003, 27568.t000007, 29739.t000196, 51482.t000001, 33799.t000002, 29827.t000025, 35738.t000001, 44525.t000003, 35464.t000002, 29613.t000007, 30428.t000001, 56606.t000001, 52703.t000002, 51078.t000002, 29848.t000182, 29912.t000310, 31968.t000001, 39988.t000001, 56647.t000002, 58886.t000002, 33309.t000002, 29742.t000082, 28325.t000003, 32180.t000001, 30147.t000054,
30143.t000030, 27477.t000001, 30147.t000555, 31556.t000001, 29681.t000043, 32094.t000001, 50938.t000001, 31867.t000001, 41782.t000001, 29628.t000039, 27985.t000001, 32237.t000002, 33491.t000001, 60098.t000001, 32997.t000002, 46385.t000001, 29739.t000181, 43080.t000001, 34453.t000002, 48992.t000002, 32891.t000002, 55478.t000001, 31409.t000002, 27444.t000003, 37251.t000002,
31118.t000001, 28082.t000002, 27509.t000003, 31055.t000001, 44240.t000001, 40987.t000002, 29706.t000034, 29647.t000049, 29950.t000059, 29841.t000015, 31561.t000002, 47909.t000002, 27875.t000002, 30376.t000001, 28176.t000004, 50676.t000001, 29443.t000004, 30021.t000001, 30750.t000002, 35939.t000002, 28082.t000003, 29843.t000007, 34985.t000002, 57322.t000001, 30544.t000001,
29801.t000031, 28944.t000003, 27409.t000002, 35878.t000003, 30063.t000020, 51566.t000002, 32094.t000002, 57238.t000002, 33987.t000001, 37151.t000001, 29385.t000001, 58700.t000001, 32301.t000001, 41674.t000001, 36138.t000002, 41056.t000001, 29443.t000003, 30138.t000084, 31202.t000002, 57154.t000001, 34034.t000002, 43392.t000002, 30994.t000001, 53473.t000001, 57574.t000003,
30712.t000002, 34653.t000002, 34857.t000002, 30148.t000072, 30445.t000002, 28694.t000030, 42364.t000002, 29986.t000058, 29805.t000041, 35108.t000001, 59248.t000001, 50131.t000002, 32892.t000001, 39531.t000002, 48072.t000001, 28838.t000010, 32810.t000002, 59552.t000001, 29900.t000088, 33821.t000002, 32713.t000001, 28851.t000003, 27628.t000002, 29929.t000142, 31127.t000002,
31286.t000001, 50229.t000001, 29848.t000069, 50883.t000001, 27746.t000001, 30784.t000002, 34996.t000001, 29999.t000004, 28675.t000003, 32213.t000001, 37640.t000001, 27923.t000003, 27579.t000003, 28993.t000001, 30190.t000533, 30147.t000810, 40467.t000001, 57794.t000001, 29822.t000056, 33451.t000001, 29747.t000036, 40709.t000002, 38840.t000001, 30912.t000001, 31795.t000002,
27669.t000003, 31988.t000001, 36054.t000001, 30078.t000134, 30658.t000001, 33958.t000001, 36596.t000001, 38030.t000002, 29647.t000103, 29489.t000002, 30205.t000050, 30190.t000251, 35209.t000001, 29667.t000006, 59362.t000001, 30089.t000032, 27390.t000003, 33060.t000001, 47019.t000002, 57416.t000002, 51852.t000002, 31471.t000002, 52266.t000001, 31317.t000001, 31174.t000001,
29841.t000103, 28119.t000002, 33382.t000001, 58830.t000001, 29630.t000033, 28944.t000005, 30445.t000001, 44003.t000001, 39952.t000001, 32742.t000002, 32892.t000002, 31488.t000001, 28623.t000016, 30704.t000001, 50984.t000001, 28043.t000003, 28920.t000002, 33147.t000001, 30061.t000011, 30962.t000001, 34979.t000001, 28738.t000001, 31451.t000002, 33161.t000002, 32276.t000002,
37861.t000001, 30147.t000438, 33742.t000001, 30200.t000003, 47744.t000001, 44849.t000001, 30162.t000020, 33958.t000002, 59263.t000001, 29933.t000005, 27521.t000001, 49173.t000001, 30170.t000673, 31870.t000001, 56611.t000003, 30128.t000161, 31960.t000001, 29930.t000021, 35196.t000002, 27558.t000001, 35547.t000002, 33560.t000001, 28213.t000001, 30147.t000112, 60465.t000001,
35534.t000001, 33451.t000003, 34880.t000001, 27567.t000002, 29917.t000067, 30146.t000147, 29029.t000002, 32855.t000002, 52132.t000001, 30169.t000227, 31960.t000002, 30712.t000001, 31090.t000001, 31708.t000002, 34518.t000001, 38030.t000001, 28675.t000002, 31610.t000001, 56434.t000001, 46385.t000003, 33765.t000001, 34251.t000002, 44776.t000001, 59435.t000001, 34852.t000002,
30756.t000002, 28659.t000003, 57653.t000001, 29164.t000002, 44673.t000001, 42430.t000002, 30738.t000001, 29929.t000001, 30354.t000001, 58580.t000002, 44638.t000001, 31036.t000001, 32603.t000001, 35793.t000001, 60495.t000001, 29733.t000016, 51011.t000001, 55459.t000002, 28435.t000002, 29912.t000199, 29676.t000085, 27462.t000002, 52283.t000002, 56923.t000002
